Organism: Candidatus Finniella inopinata. Proteins placed by automatic annotation (unreviewed entries).

Member: phosphatidylglycerol--prolipoprotein diacylglyceryl transferase (EC 2.5.1.145). Genes: lgt (EQU50_00320, A0A4V2E024)
  L-cysteinyl-[prolipoprotein] + a 1,2-diacyl-sn-glycero-3-phospho-(1'-sn-glycerol) = an S-1,2-diacyl-sn-glyceryl-L-cysteinyl-[prolipoprotein] + sn-glycerol 1-phosphate + H(+) [RHEA:56712]

Pathway: lipoprotein biosynthesis (diacylglyceryl transfer) (protein modification) in Candidatus Finniella inopinata.
